Organism: Candidatus Methylopumilus planktonicus. Proteins placed by automatic annotation (unreviewed entries).

Sub-pathway: UDP-alpha-D-glucuronate from UDP-alpha-D-glucose
Step 1 of 1: UDP-glucose 6-dehydrogenase (EC 1.1.1.22). Genes: udg (BN1208_1386, A0A0D6EXQ4)
  UDP-alpha-D-glucose + 2 NAD(+) + H2O = UDP-alpha-D-glucuronate + 2 NADH + 3 H(+) [RHEA:23596]

Pathway: UDP-alpha-D-glucuronate biosynthesis (nucleotide-sugar biosynthesis) in Candidatus Methylopumilus planktonicus.
